Organism: Rattus norvegicus (translated from human by orthology)
Evidence: text mining, prediction, high-throughput screens or automatic expansion of pathway diagrams; not curated as such by hand

Text-mined or predicted regulation:
1. Transcription factors without a cited paper, each regulates transcription of [this gene product]: Egr1, Esr1, Foxa1, Gata2, Gata3, Hnf4a, Tfap2c [PAZAR, DoRothEA confidence D]; Esr2 [ReMap, DoRothEA confidence D]

Target: A6J5W7
Identifier: A6J5W7